Organism: Cricetibacter osteomyelitidis. Proteins placed by automatic annotation (unreviewed entries).

Member: 3-deoxy-8-phosphooctulonate synthase (EC 2.5.1.55). Genes: kdsA (EDC44_11813, A0A4R2SY96)
  D-arabinose 5-phosphate + phosphoenolpyruvate + H2O = 3-deoxy-alpha-D-manno-2-octulosonate-8-phosphate + phosphate [RHEA:14053]
Member: Kdo2-lipid IVA acyltransferase (EC 2.3.1.241). Genes: lpxL (EDC44_1015, A0A4R2T9T4)
  an alpha-Kdo-(2->4)-alpha-Kdo-(2->6)-lipid IVA + a fatty acyl-[ACP] = an alpha-Kdo-(2->4)-alpha-Kdo-(2->6)-(acyl)-lipid IVA + holo-[ACP] [RHEA:69396]
Member: acyl-Kdo2-lipid IVA acyltransferase (EC 2.3.1.243). Genes: lpxM (EDC44_10156, A0A4R2T9Y2)
  an alpha-Kdo-(2->4)-alpha-Kdo-(2->6)-(acyl)-lipid IVA + a fatty acyl-[ACP] = an alpha-Kdo-(2->4)-alpha-Kdo-(2->6)-lipid A + holo-[ACP] [RHEA:69400]

Pathway: lipopolysaccharide biosynthesis (bacterial outer membrane biogenesis) in Cricetibacter osteomyelitidis.
